Ribosome 50S subunit in Roseitalea porphyridii MA7-20

Genome GCF_004331955.1 (Alphaproteobacteria); 33 of 33 orthologous groups present.

- RplA, Ribosomal protein L1 (COG0081): E0E05_RS08215 (WP_131616268.1, 233 aa)
- RplB, Ribosomal protein L2 (COG0090): E0E05_RS08320 (WP_131616284.1, 277 aa)
- RplC, Ribosomal protein L3 (COG0087): E0E05_RS08305 (WP_131616281.1, 237 aa)
- RplD, Ribosomal protein L4 (COG0088): E0E05_RS08310 (WP_131616282.1, 206 aa)
- RplE, Ribosomal protein L5 (COG0094): E0E05_RS08365 (WP_131616293.1, 187 aa)
- RplF, Ribosomal protein L6P/L9E (COG0097): E0E05_RS08380 (WP_131616296.1, 177 aa)
- RplI, Ribosomal protein L9 (COG0359): E0E05_RS06455 (WP_131615975.1, 211 aa)
- RplJ, Ribosomal protein L10 (COG0244): E0E05_RS08220 (WP_131617957.1, 172 aa)
- RplK, Ribosomal protein L11 (COG0080): E0E05_RS08210 (WP_131616267.1, 142 aa)
- RplL, Ribosomal protein L7/L12 (COG0222): E0E05_RS08225 (WP_131616269.1, 126 aa)
- RplM, Ribosomal protein L13 (COG0102): E0E05_RS07105 (WP_131616084.1, 155 aa)
- RplN, Ribosomal protein L14 (COG0093): E0E05_RS08355 (WP_131616291.1, 122 aa)
- RplO, Ribosomal protein L15 (COG0200): E0E05_RS08400 (WP_131616300.1, 164 aa)
- RplP, Ribosomal protein L16/L10AE (COG0197): E0E05_RS08340 (WP_131616288.1, 137 aa)
- RplQ, Ribosomal protein L17 (COG0203): E0E05_RS08430 (WP_131616306.1, 143 aa)
- RplR, Ribosomal protein L18 (COG0256): E0E05_RS08385 (WP_131616297.1, 120 aa)
- RplS, Ribosomal protein L19 (COG0335): E0E05_RS16675 (WP_131617717.1, 176 aa)
- RplT, Ribosomal protein L20 (COG0292): E0E05_RS01370 (WP_131615061.1, 133 aa)
- RplU, Ribosomal protein L21 (COG0261): E0E05_RS16450 (WP_131617676.1, 231 aa)
- RplV, Ribosomal protein L22 (COG0091): E0E05_RS08330 (WP_131616286.1, 127 aa)
- RplW, Ribosomal protein L23 (COG0089): E0E05_RS08315 (WP_131616283.1, 97 aa)
- RplX, Ribosomal protein L24 (COG0198): E0E05_RS08360 (WP_131616292.1, 103 aa)
- RplY, Ribosomal protein L25 (general stress protein Ctc) (COG1825): E0E05_RS13745 (WP_131617235.1, 228 aa)
- RpmA, Ribosomal protein L27 (COG0211): E0E05_RS16455 (WP_131617677.1, 86 aa)
- RpmB, Ribosomal protein L28 (COG0227): E0E05_RS00555 (WP_131614916.1, 98 aa)
- RpmC, Ribosomal protein L29 (COG0255): E0E05_RS08345 (WP_131616289.1, 68 aa)
- RpmD, Ribosomal protein L30/L7E (COG1841): E0E05_RS08395 (WP_131616299.1, 64 aa)
- RpmE, Ribosomal protein L31 (COG0254): E0E05_RS14570 (WP_131617376.1, 73 aa)
- RpmF, Ribosomal protein L32 (COG0333): E0E05_RS00770 (WP_131614952.1, 60 aa)
- RpmG, Ribosomal protein L33 (COG0267): E0E05_RS07380 (WP_131616129.1, 55 aa)
- RpmH, Ribosomal protein L34 (COG0230): E0E05_RS04115 (WP_131615566.1, 45 aa)
- RpmI, Ribosomal protein L35 (COG0291): E0E05_RS01375 (WP_039730582.1, 66 aa)
- RpmJ, Ribosomal protein L36 (COG0257): E0E05_RS14640 (WP_039723547.1, 41 aa)
